# Cationic antimicrobial peptide (CAMP) resistance - Rhodoferax lithotrophicus
KEGG pathway rlh01503
Organism: Rhodoferax lithotrophicus (Prokaryotes > Bacteria > Betaproteobacteria > Rhodoferax)
Genes are placed on KEGG's reference pathway by orthology. The organism may not use every step.
Only part of this genome's gene assignments is listed here.
Class: Human Diseases > Drug resistance: antimicrobial

Cationic antimicrobial peptides (CAMPs) play an important role in host defense against microbial infection and are key components of the innate immune response. These are found among all classes of life ranging from prokaryotes to humans. In addition to the natural peptides, thousands of synthetic variants have been produced. CAMPs weaken the integrity of the bacterial inner and outer membranes and subsequently kill bacterial cells. On the other hand, bacteria have developed a number of mechanisms against CAMPs. These resistance mechanisms include decreased affinity to CAMPs by substitution of anionic cell surface constituents with cationic molecules; biosynthesis and crosslinking of cell envelope components; external trapping mechanisms that bind or neutralize the CAMPs by direct secretion of proteins, or the release of CAMPs binding molecules from the host cell surface; membrane efflux pumps; and production of peptidases.

Interactions and regulation (reference wiring, genes placed by orthology):
- MIZ03_1662 [acrA]/MIZ03_4001 [acrA] binds MIZ03_1120 [acrB].
- The complex of MIZ03_1662 [acrA]/MIZ03_4001 [acrA] + MIZ03_1120 [acrB] binds MIZ03_0401 [tolC]/MIZ03_1621 [tolC].
- MIZ03_2885 [lpxA] activates KDO2-lipid A.

Genes:
- MIZ03_2885: acyl-[acyl-carrier-protein]--UDP-N-acetylglucosamine O-acyltransferase [K00677; EC 2.3.1.129]
- MIZ03_1662: multidrug export protein AcrE [K03585]
- MIZ03_4001: multidrug resistance protein MdtA [K03585]
- MIZ03_0401: hypothetical protein [K12340]
- MIZ03_1621: outer membrane protein TolC [K12340]
- MIZ03_1120: multidrug resistance protein MdtB [K18138]
